Teichoic acid biosynthesis in Latilactobacillus fuchuensis

Class: Cell wall biogenesis. Proteins placed by automatic annotation (unreviewed entries).

Member: N-acetylglucosaminyldiphosphoundecaprenol N-acetyl-beta-D-mannosaminyltransferase (EC 2.4.1.187). Genes: tagA (LFUMFP_370026, A0A2N9DX90)
  UDP-N-acetyl-alpha-D-mannosamine + N-acetyl-alpha-D-glucosaminyl-di-trans,octa-cis-undecaprenyl diphosphate = N-acetyl-beta-D-mannosaminyl-(1->4)-N-acetyl-alpha-D-glucosaminyl di-trans,octa-cis-undecaprenyl diphosphate + UDP + H(+) [RHEA:16053]
